CDP-diacylglycerol biosynthesis in Candida dubliniensis CD36

Class: Phospholipid metabolism. Proteins placed by automatic annotation (unreviewed entries).

Sub-pathway: CDP-diacylglycerol from sn-glycerol 3-phosphate
Step 3 of 3: phosphatidate cytidylyltransferase (EC 2.7.7.41). Genes: Cd36_53800 (B9WHW3)
  a 1,2-diacyl-sn-glycero-3-phosphate + CTP + H(+) = a CDP-1,2-diacyl-sn-glycerol + diphosphate [RHEA:16229]

Not placed at a step:
Other members. Genes: Cd36_52070 (B9WHE9)
